9685 (GEMsforTrophicLevels): Estrogen metabolism
Organism: Felis catus
66 reactions and 53 genes.

1. Unspecific Monooxygenase, EC 1.14.14.1
   2 H+ + O2 + testosterone => 19-hydroxytestosterone + H2O  (cytosol)
   Genes: ENSFCAG00000000344 or ENSFCAG00000002762 or ENSFCAG00000007168 or ENSFCAG00000008557 or ENSFCAG00000008623 or ENSFCAG00000011145 or ENSFCAG00000013094 or ENSFCAG00000013762 or ENSFCAG00000015335 or ENSFCAG00000023135 or ENSFCAG00000023859 or ENSFCAG00000026110 or ENSFCAG00000027930 or ENSFCAG00000033530 or ENSFCAG00000040403 or ENSFCAG00000040455 or ENSFCAG00000042155 or ENSFCAG00000043102 or ENSFCAG00000046713 or ENSFCAG00000047986 or ENSFCAG00000048595

2. HMR_2030, EC 1.14.14.1
   19-hydroxytestosterone + 2 H+ + O2 => 19-oxo-testosterone + 2 H2O  (cytosol)
   Genes: ENSFCAG00000000344 or ENSFCAG00000002762 or ENSFCAG00000007168 or ENSFCAG00000008557 or ENSFCAG00000008623 or ENSFCAG00000011145 or ENSFCAG00000013094 or ENSFCAG00000013762 or ENSFCAG00000015335 or ENSFCAG00000023135 or ENSFCAG00000023859 or ENSFCAG00000026110 or ENSFCAG00000027930 or ENSFCAG00000033530 or ENSFCAG00000040403 or ENSFCAG00000040455 or ENSFCAG00000042155 or ENSFCAG00000043102 or ENSFCAG00000046713 or ENSFCAG00000047986 or ENSFCAG00000048595

3. HMR_2031, EC 1.14.14.1
   19-oxo-testosterone + NADPH + O2 => estradiol-17beta + formate + H2O + NADP+  (cytosol)
   Genes: ENSFCAG00000000344 or ENSFCAG00000002762 or ENSFCAG00000007168 or ENSFCAG00000008557 or ENSFCAG00000008623 or ENSFCAG00000011145 or ENSFCAG00000013094 or ENSFCAG00000013762 or ENSFCAG00000015335 or ENSFCAG00000023135 or ENSFCAG00000023859 or ENSFCAG00000026110 or ENSFCAG00000027930 or ENSFCAG00000033530 or ENSFCAG00000040403 or ENSFCAG00000040455 or ENSFCAG00000042155 or ENSFCAG00000043102 or ENSFCAG00000046713 or ENSFCAG00000047986 or ENSFCAG00000048595

4. HMR_2042, EC 1.14.14.1
   estradiol-17beta + H+ + NADPH + O2 => 2-hydroxyestradiol-17beta + H2O + NADP+  (cytosol)
   Genes: ENSFCAG00000000344 or ENSFCAG00000002762 or ENSFCAG00000007168 or ENSFCAG00000008557 or ENSFCAG00000008623 or ENSFCAG00000011145 or ENSFCAG00000013094 or ENSFCAG00000013762 or ENSFCAG00000015335 or ENSFCAG00000023135 or ENSFCAG00000023859 or ENSFCAG00000026110 or ENSFCAG00000027930 or ENSFCAG00000033530 or ENSFCAG00000040403 or ENSFCAG00000040455 or ENSFCAG00000042155 or ENSFCAG00000043102 or ENSFCAG00000046713 or ENSFCAG00000047986 or ENSFCAG00000048595
   Evidence: PMID 9380738

5. HMR_2044, EC 2.1.1.6
   2-hydroxy-3-methoxy-17beta-estradiol + H+ + SAH <=> 2-hydroxyestradiol-17beta + SAM  (cytosol)
   Genes: ENSFCAG00000002684 or ENSFCAG00000005319 or ENSFCAG00000043134
   Evidence: PMID 9380738, 11559542

6. HMR_2045, EC 2.1.1.6
   2-hydroxyestradiol-17beta + SAM <=> 2-methoxyestradiol-17beta + H+ + SAH  (cytosol)
   Genes: ENSFCAG00000002684 or ENSFCAG00000005319 or ENSFCAG00000043134
   Evidence: PMID 11559542

7. HMR_2099, EC 1.11.1.7, 1.11.1.8, 1.11.2.2
   17beta-estradiol-2,3-semiquinone + 2 H2O <=> 2-hydroxyestradiol-17beta + H+ + H2O2  (cytosol)
   Genes: ENSFCAG00000002875 or ENSFCAG00000012262 or ENSFCAG00000012263 or ENSFCAG00000039648

8. HMR_2046, EC 1.14.13.67
   estradiol-17beta + H+ + NADPH + O2 => 4-hydroxy-17beta-estradiol + H2O + NADP+  (cytosol)
   Genes: ENSFCAG00000023135 or ENSFCAG00000040455 or ENSFCAG00000046713
   Evidence: PMID 1449532, 9380738

9. HMR_2048, EC 2.1.1.6
   4-hydroxy-17beta-estradiol + SAM <=> 4-methoxy-17beta-estradiol + H+ + SAH  (cytosol)
   Genes: ENSFCAG00000002684 or ENSFCAG00000005319 or ENSFCAG00000043134
   Evidence: PMID 9380738, 11559542

10. Peroxidase, EC 1.11.1.7, 1.11.1.8, 1.11.2.2
   17beta-estradiol-3,4-semiquinone + 2 H2O <=> 4-hydroxy-17beta-estradiol + H2O2  (cytosol)
   Genes: ENSFCAG00000002875 or ENSFCAG00000012262 or ENSFCAG00000012263 or ENSFCAG00000039648

11. HMR_2032, EC 1.14.14.1
   4-androstene-3,17-dione + 2 H+ + O2 => 19-hydroxyandrostenedione + H2O  (cytosol)
   Genes: ENSFCAG00000000344 or ENSFCAG00000002762 or ENSFCAG00000007168 or ENSFCAG00000008557 or ENSFCAG00000008623 or ENSFCAG00000011145 or ENSFCAG00000013094 or ENSFCAG00000013762 or ENSFCAG00000015335 or ENSFCAG00000023135 or ENSFCAG00000023859 or ENSFCAG00000026110 or ENSFCAG00000027930 or ENSFCAG00000033530 or ENSFCAG00000040403 or ENSFCAG00000040455 or ENSFCAG00000042155 or ENSFCAG00000043102 or ENSFCAG00000046713 or ENSFCAG00000047986 or ENSFCAG00000048595

12. HMR_2033, EC 1.14.14.1
   19-hydroxyandrostenedione + 2 H+ + O2 => 19-oxoandrostenedione + 2 H2O  (cytosol)
   Genes: ENSFCAG00000000344 or ENSFCAG00000002762 or ENSFCAG00000007168 or ENSFCAG00000008557 or ENSFCAG00000008623 or ENSFCAG00000011145 or ENSFCAG00000013094 or ENSFCAG00000013762 or ENSFCAG00000015335 or ENSFCAG00000023135 or ENSFCAG00000023859 or ENSFCAG00000026110 or ENSFCAG00000027930 or ENSFCAG00000033530 or ENSFCAG00000040403 or ENSFCAG00000040455 or ENSFCAG00000042155 or ENSFCAG00000043102 or ENSFCAG00000046713 or ENSFCAG00000047986 or ENSFCAG00000048595

13. HMR_2034, EC 1.14.14.1
   19-oxoandrostenedione + NADPH + O2 => estrone + formate + H2O + NADP+  (cytosol)
   Genes: ENSFCAG00000000344 or ENSFCAG00000002762 or ENSFCAG00000007168 or ENSFCAG00000008557 or ENSFCAG00000008623 or ENSFCAG00000011145 or ENSFCAG00000013094 or ENSFCAG00000013762 or ENSFCAG00000015335 or ENSFCAG00000023135 or ENSFCAG00000023859 or ENSFCAG00000026110 or ENSFCAG00000027930 or ENSFCAG00000033530 or ENSFCAG00000040403 or ENSFCAG00000040455 or ENSFCAG00000042155 or ENSFCAG00000043102 or ENSFCAG00000046713 or ENSFCAG00000047986 or ENSFCAG00000048595

14. HMR_2036, EC 1.1.1.62
   estrone + H+ + NADPH => estradiol-17beta + NADP+  (cytosol)
   Genes: ENSFCAG00000000899 or ENSFCAG00000004989 or ENSFCAG00000006986 or ENSFCAG00000011663 or ENSFCAG00000022122 or ENSFCAG00000025287 or ENSFCAG00000030181
   Evidence: PMID 19027824

15. HMR_2037, EC 2.8.2.4
   estrone + PAPS => estrone 3-sulfate + H+ + PAP  (cytosol)
   Genes: ENSFCAG00000019300 or ENSFCAG00000022267 or ENSFCAG00000034736 or ENSFCAG00000052457

16. HMR_2038, EC 3.1.6.1, 3.1.6.2
   estrone 3-sulfate + H2O => estrone + H+ + sulfate  (cytosol)
   Genes: ENSFCAG00000005924 or ENSFCAG00000019165 or ENSFCAG00000024019

17. HMR_2049, EC 1.14.13.67
   estrone + H+ + NADPH + O2 => 4-hydroxyestrone + H2O + NADP+  (cytosol)
   Genes: ENSFCAG00000023135 or ENSFCAG00000040455 or ENSFCAG00000046713
   Evidence: PMID 9380738, 1449532

18. HMR_2052, EC 2.1.1.6
   4-hydroxyestrone + SAM <=> 4-methoxyestrone + H+ + SAH  (cytosol)
   Genes: ENSFCAG00000002684 or ENSFCAG00000005319 or ENSFCAG00000043134
   Evidence: PMID 9380738, 11559542

19. HMR_2076, EC 1.11.1.7, 1.11.1.8, 1.11.2.2
   4-hydroxyestrone + H+ + H2O2 <=> estrone-3,4-semiquinone + 2 H2O  (cytosol)
   Genes: ENSFCAG00000002875 or ENSFCAG00000012262 or ENSFCAG00000012263 or ENSFCAG00000039648

20. HMR_2079
   estrone-3,4-semiquinone + O2 => estrone-3,4-quinone + H+ + O2-  (cytosol)
   Evidence: PMID 9380738

21. HMR_2083, EC 2.5.1.18
   4-hydroxyestrone-2-S-glutathione <=> estrone-3,4-quinone + GSH  (cytosol)
   Genes: ENSFCAG00000003961 or ENSFCAG00000004311 or ENSFCAG00000006022 or ENSFCAG00000011729 or ENSFCAG00000015598 or ENSFCAG00000015599 or ENSFCAG00000025597 or ENSFCAG00000028794 or ENSFCAG00000030404 or ENSFCAG00000034807 or ENSFCAG00000036046
   Evidence: PMID 9380738, 12119004

22. HMR_2068, EC 2.5.1.18
   2-hydroxyestrone-1-S-glutathione <=> estrone-2,3-quinone + GSH  (cytosol)
   Genes: ENSFCAG00000003961 or ENSFCAG00000004311 or ENSFCAG00000006022 or ENSFCAG00000011729 or ENSFCAG00000015598 or ENSFCAG00000015599 or ENSFCAG00000025597 or ENSFCAG00000028794 or ENSFCAG00000030404 or ENSFCAG00000034807 or ENSFCAG00000036046
   Evidence: PMID 9380738, 12119004

23. HMR_2072, EC 2.5.1.18
   2-hydroxyestrone-4-S-glutathione <=> estrone-2,3-quinone + GSH  (cytosol)
   Genes: ENSFCAG00000003961 or ENSFCAG00000004311 or ENSFCAG00000006022 or ENSFCAG00000011729 or ENSFCAG00000015598 or ENSFCAG00000015599 or ENSFCAG00000025597 or ENSFCAG00000028794 or ENSFCAG00000030404 or ENSFCAG00000034807 or ENSFCAG00000036046
   Evidence: PMID 9380738

24. HMR_2095, EC 2.5.1.18
   17beta-estradiol-3,4-quinone + GSH <=> 4-hydroxy-17beta-estradiol-2-S-glutathione  (cytosol)
   Genes: ENSFCAG00000003961 or ENSFCAG00000004311 or ENSFCAG00000006022 or ENSFCAG00000011729 or ENSFCAG00000015598 or ENSFCAG00000015599 or ENSFCAG00000025597 or ENSFCAG00000028794 or ENSFCAG00000030404 or ENSFCAG00000034807 or ENSFCAG00000036046
   Evidence: PMID 12119004, 9380738

25. HMR_2106, EC 2.5.1.18
   17beta-estradiol-2,3-quinone + GSH <=> 2-hydroxy-17beta-estradiol-4-S-glutathione  (cytosol)
   Genes: ENSFCAG00000003961 or ENSFCAG00000004311 or ENSFCAG00000006022 or ENSFCAG00000011729 or ENSFCAG00000015598 or ENSFCAG00000015599 or ENSFCAG00000025597 or ENSFCAG00000028794 or ENSFCAG00000030404 or ENSFCAG00000034807 or ENSFCAG00000036046
   Evidence: PMID 9705753

26. HMR_2110, EC 2.5.1.18
   17beta-estradiol-2,3-quinone + GSH <=> 2-hydroxy-17beta-estradiol-1-S-glutathione  (cytosol)
   Genes: ENSFCAG00000003961 or ENSFCAG00000004311 or ENSFCAG00000006022 or ENSFCAG00000011729 or ENSFCAG00000015598 or ENSFCAG00000015599 or ENSFCAG00000025597 or ENSFCAG00000028794 or ENSFCAG00000030404 or ENSFCAG00000034807 or ENSFCAG00000036046
   Evidence: PMID 9380738

27. HMR_2053, EC 1.14.14.1
   estrone + H+ + NADPH + O2 => 16alpha-hydroxyestrone + H2O + NADP+  (cytosol)
   Genes: ENSFCAG00000000344 or ENSFCAG00000002762 or ENSFCAG00000007168 or ENSFCAG00000008557 or ENSFCAG00000008623 or ENSFCAG00000011145 or ENSFCAG00000013094 or ENSFCAG00000013762 or ENSFCAG00000015335 or ENSFCAG00000023135 or ENSFCAG00000023859 or ENSFCAG00000026110 or ENSFCAG00000027930 or ENSFCAG00000033530 or ENSFCAG00000040403 or ENSFCAG00000040455 or ENSFCAG00000042155 or ENSFCAG00000043102 or ENSFCAG00000046713 or ENSFCAG00000047986 or ENSFCAG00000048595
   Evidence: PMID 12038704, 10337002

28. HMR_2055, EC 1.14.13.67
   estrone + H+ + NADPH + O2 => 2-hydroxyestrone + H2O + NADP+  (cytosol)
   Genes: ENSFCAG00000023135 or ENSFCAG00000040455 or ENSFCAG00000046713
   Evidence: PMID 9380738, 1449532

29. HMR_2058, EC 2.1.1.6
   2-hydroxyestrone + SAM <=> 2-methoxyestrone + H+ + SAH  (cytosol)
   Genes: ENSFCAG00000002684 or ENSFCAG00000005319 or ENSFCAG00000043134
   Evidence: PMID 11559542, 9380738

30. HMR_2060, EC 2.1.1.6
   2-hydroxy-3-methoxyestrone + H+ + SAH <=> 2-hydroxyestrone + SAM  (cytosol)
   Genes: ENSFCAG00000002684 or ENSFCAG00000005319 or ENSFCAG00000043134
   Evidence: PMID 9380738, 11559542

31. HMR_2061, EC 1.11.1.7, 1.11.1.8, 1.11.2.2
   2-hydroxyestrone + H+ + H2O2 <=> estrone-2,3-semiquinone + 2 H2O  (cytosol)
   Genes: ENSFCAG00000002875 or ENSFCAG00000012262 or ENSFCAG00000012263 or ENSFCAG00000039648

32. HMR_2064
   estrone-2,3-semiquinone + O2 => estrone-2,3-quinone + H+ + O2-  (cytosol)
   Evidence: PMID 9380738

33. HMR_2043, EC 1.14.14.1
   estradiol-17beta + H+ + NADPH + O2 => 2-hydroxyestradiol-17beta + H2O + NADP+  (endoplasmic reticulum)
   Genes: ENSFCAG00000000344 or ENSFCAG00000002762 or ENSFCAG00000007168 or ENSFCAG00000008557 or ENSFCAG00000008623 or ENSFCAG00000011145 or ENSFCAG00000013094 or ENSFCAG00000013762 or ENSFCAG00000015335 or ENSFCAG00000023135 or ENSFCAG00000023859 or ENSFCAG00000026110 or ENSFCAG00000027930 or ENSFCAG00000033530 or ENSFCAG00000040403 or ENSFCAG00000040455 or ENSFCAG00000042155 or ENSFCAG00000043102 or ENSFCAG00000046713 or ENSFCAG00000047986 or ENSFCAG00000048595
   Evidence: PMID 9380738

34. HMR_2047, EC 1.14.13.67
   estradiol-17beta + H+ + NADPH + O2 => 4-hydroxy-17beta-estradiol + H2O + NADP+  (endoplasmic reticulum)
   Genes: ENSFCAG00000023135 or ENSFCAG00000040455 or ENSFCAG00000046713
   Evidence: PMID 1449532, 9380738

35. HMR_2050, EC 1.14.13.67
   estrone + H+ + NADPH + O2 => 4-hydroxyestrone + H2O + NADP+  (lysosome)
   Genes: ENSFCAG00000023135 or ENSFCAG00000040455 or ENSFCAG00000046713
   Evidence: PMID 9380738, 1449532

36. HMR_2077, EC 1.11.1.7, 1.11.1.8, 1.11.2.2
   4-hydroxyestrone + H+ + H2O2 <=> estrone-3,4-semiquinone + 2 H2O  (lysosome)
   Genes: ENSFCAG00000002875 or ENSFCAG00000012262 or ENSFCAG00000012263 or ENSFCAG00000039648

37. HMR_2051, EC 1.14.13.67
   estrone + H+ + NADPH + O2 => 4-hydroxyestrone + H2O + NADP+  (endoplasmic reticulum)
   Genes: ENSFCAG00000023135 or ENSFCAG00000040455 or ENSFCAG00000046713
   Evidence: PMID 9380738, 1449532

38. HMR_2078, EC 1.11.1.7, 1.11.1.8, 1.11.2.2
   4-hydroxyestrone + H+ + H2O2 <=> estrone-3,4-semiquinone + 2 H2O  (endoplasmic reticulum)
   Genes: ENSFCAG00000002875 or ENSFCAG00000012262 or ENSFCAG00000012263 or ENSFCAG00000039648

39. HMR_2054, EC 1.14.14.1
   estrone + H+ + NADPH + O2 => 16alpha-hydroxyestrone + H2O + NADP+  (endoplasmic reticulum)
   Genes: ENSFCAG00000000344 or ENSFCAG00000002762 or ENSFCAG00000007168 or ENSFCAG00000008557 or ENSFCAG00000008623 or ENSFCAG00000011145 or ENSFCAG00000013094 or ENSFCAG00000013762 or ENSFCAG00000015335 or ENSFCAG00000023135 or ENSFCAG00000023859 or ENSFCAG00000026110 or ENSFCAG00000027930 or ENSFCAG00000033530 or ENSFCAG00000040403 or ENSFCAG00000040455 or ENSFCAG00000042155 or ENSFCAG00000043102 or ENSFCAG00000046713 or ENSFCAG00000047986 or ENSFCAG00000048595
   Evidence: PMID 12038704, 10337002

40. HMR_2056, EC 1.14.13.67
   estrone + H+ + NADPH + O2 => 2-hydroxyestrone + H2O + NADP+  (lysosome)
   Genes: ENSFCAG00000023135 or ENSFCAG00000040455 or ENSFCAG00000046713
   Evidence: PMID 9380738, 1449532

41. HMR_2062, EC 1.11.1.7, 1.11.1.8, 1.11.2.2
   2-hydroxyestrone + H+ + H2O2 <=> estrone-2,3-semiquinone + 2 H2O  (lysosome)
   Genes: ENSFCAG00000002875 or ENSFCAG00000012262 or ENSFCAG00000012263 or ENSFCAG00000039648

42. HMR_2057, EC 1.14.13.67
   estrone + H+ + NADPH + O2 => 2-hydroxyestrone + H2O + NADP+  (endoplasmic reticulum)
   Genes: ENSFCAG00000023135 or ENSFCAG00000040455 or ENSFCAG00000046713
   Evidence: PMID 9380738, 1449532

43. HMR_2059, EC 2.1.1.6
   2-hydroxyestrone + SAM <=> 2-methoxyestrone + H+ + SAH  (endoplasmic reticulum)
   Genes: ENSFCAG00000002684 or ENSFCAG00000005319 or ENSFCAG00000043134
   Evidence: PMID 11559542, 9380738

44. HMR_2063, EC 1.11.1.7, 1.11.1.8, 1.11.2.2
   2-hydroxyestrone + H+ + H2O2 <=> estrone-2,3-semiquinone + 2 H2O  (endoplasmic reticulum)
   Genes: ENSFCAG00000002875 or ENSFCAG00000012262 or ENSFCAG00000012263 or ENSFCAG00000039648

45. HMR_2069, EC 2.5.1.18
   2-hydroxyestrone-1-S-glutathione <=> estrone-2,3-quinone + GSH  (mitochondria)
   Genes: ENSFCAG00000003961 or ENSFCAG00000004311 or ENSFCAG00000006022 or ENSFCAG00000011729 or ENSFCAG00000015598 or ENSFCAG00000015599 or ENSFCAG00000025597 or ENSFCAG00000028794 or ENSFCAG00000030404 or ENSFCAG00000034807 or ENSFCAG00000036046
   Evidence: PMID 9380738, 12119004

46. HMR_2073, EC 2.5.1.18
   2-hydroxyestrone-4-S-glutathione <=> estrone-2,3-quinone + GSH  (mitochondria)
   Genes: ENSFCAG00000003961 or ENSFCAG00000004311 or ENSFCAG00000006022 or ENSFCAG00000011729 or ENSFCAG00000015598 or ENSFCAG00000015599 or ENSFCAG00000025597 or ENSFCAG00000028794 or ENSFCAG00000030404 or ENSFCAG00000034807 or ENSFCAG00000036046
   Evidence: PMID 9380738

47. HMR_2084, EC 2.5.1.18
   4-hydroxyestrone-2-S-glutathione <=> estrone-3,4-quinone + GSH  (mitochondria)
   Genes: ENSFCAG00000003961 or ENSFCAG00000004311 or ENSFCAG00000006022 or ENSFCAG00000011729 or ENSFCAG00000015598 or ENSFCAG00000015599 or ENSFCAG00000025597 or ENSFCAG00000028794 or ENSFCAG00000030404 or ENSFCAG00000034807 or ENSFCAG00000036046
   Evidence: PMID 9380738, 12119004

48. HMR_2096, EC 2.5.1.18
   17beta-estradiol-3,4-quinone + GSH <=> 4-hydroxy-17beta-estradiol-2-S-glutathione  (mitochondria)
   Genes: ENSFCAG00000003961 or ENSFCAG00000004311 or ENSFCAG00000006022 or ENSFCAG00000011729 or ENSFCAG00000015598 or ENSFCAG00000015599 or ENSFCAG00000025597 or ENSFCAG00000028794 or ENSFCAG00000030404 or ENSFCAG00000034807 or ENSFCAG00000036046
   Evidence: PMID 12119004, 9380738

49. HMR_2107, EC 2.5.1.18
   17beta-estradiol-2,3-quinone + GSH <=> 2-hydroxy-17beta-estradiol-4-S-glutathione  (mitochondria)
   Genes: ENSFCAG00000003961 or ENSFCAG00000004311 or ENSFCAG00000006022 or ENSFCAG00000011729 or ENSFCAG00000015598 or ENSFCAG00000015599 or ENSFCAG00000025597 or ENSFCAG00000028794 or ENSFCAG00000030404 or ENSFCAG00000034807 or ENSFCAG00000036046
   Evidence: PMID 9705753

50. HMR_2111, EC 2.5.1.18
   17beta-estradiol-2,3-quinone + GSH <=> 2-hydroxy-17beta-estradiol-1-S-glutathione  (mitochondria)
   Genes: ENSFCAG00000003961 or ENSFCAG00000004311 or ENSFCAG00000006022 or ENSFCAG00000011729 or ENSFCAG00000015598 or ENSFCAG00000015599 or ENSFCAG00000025597 or ENSFCAG00000028794 or ENSFCAG00000030404 or ENSFCAG00000034807 or ENSFCAG00000036046
   Evidence: PMID 9380738

51. HMR_2070, EC 2.5.1.18
   2-hydroxyestrone-1-S-glutathione <=> estrone-2,3-quinone + GSH  (endoplasmic reticulum)
   Genes: ENSFCAG00000003961 or ENSFCAG00000004311 or ENSFCAG00000006022 or ENSFCAG00000011729 or ENSFCAG00000015598 or ENSFCAG00000015599 or ENSFCAG00000025597 or ENSFCAG00000028794 or ENSFCAG00000030404 or ENSFCAG00000034807 or ENSFCAG00000036046
   Evidence: PMID 9380738, 12119004

52. HMR_2074, EC 2.5.1.18
   2-hydroxyestrone-4-S-glutathione <=> estrone-2,3-quinone + GSH  (endoplasmic reticulum)
   Genes: ENSFCAG00000003961 or ENSFCAG00000004311 or ENSFCAG00000006022 or ENSFCAG00000011729 or ENSFCAG00000015598 or ENSFCAG00000015599 or ENSFCAG00000025597 or ENSFCAG00000028794 or ENSFCAG00000030404 or ENSFCAG00000034807 or ENSFCAG00000036046
   Evidence: PMID 9380738

53. HMR_2085, EC 2.5.1.18
   4-hydroxyestrone-2-S-glutathione <=> estrone-3,4-quinone + GSH  (endoplasmic reticulum)
   Genes: ENSFCAG00000003961 or ENSFCAG00000004311 or ENSFCAG00000006022 or ENSFCAG00000011729 or ENSFCAG00000015598 or ENSFCAG00000015599 or ENSFCAG00000025597 or ENSFCAG00000028794 or ENSFCAG00000030404 or ENSFCAG00000034807 or ENSFCAG00000036046
   Evidence: PMID 9380738, 12119004

54. HMR_2097, EC 2.5.1.18
   17beta-estradiol-3,4-quinone + GSH <=> 4-hydroxy-17beta-estradiol-2-S-glutathione  (endoplasmic reticulum)
   Genes: ENSFCAG00000003961 or ENSFCAG00000004311 or ENSFCAG00000006022 or ENSFCAG00000011729 or ENSFCAG00000015598 or ENSFCAG00000015599 or ENSFCAG00000025597 or ENSFCAG00000028794 or ENSFCAG00000030404 or ENSFCAG00000034807 or ENSFCAG00000036046
   Evidence: PMID 12119004, 9380738

55. HMR_2108, EC 2.5.1.18
   17beta-estradiol-2,3-quinone + GSH <=> 2-hydroxy-17beta-estradiol-4-S-glutathione  (endoplasmic reticulum)
   Genes: ENSFCAG00000003961 or ENSFCAG00000004311 or ENSFCAG00000006022 or ENSFCAG00000011729 or ENSFCAG00000015598 or ENSFCAG00000015599 or ENSFCAG00000025597 or ENSFCAG00000028794 or ENSFCAG00000030404 or ENSFCAG00000034807 or ENSFCAG00000036046
   Evidence: PMID 9705753

56. HMR_2112, EC 2.5.1.18
   17beta-estradiol-2,3-quinone + GSH <=> 2-hydroxy-17beta-estradiol-1-S-glutathione  (endoplasmic reticulum)
   Genes: ENSFCAG00000003961 or ENSFCAG00000004311 or ENSFCAG00000006022 or ENSFCAG00000011729 or ENSFCAG00000015598 or ENSFCAG00000015599 or ENSFCAG00000025597 or ENSFCAG00000028794 or ENSFCAG00000030404 or ENSFCAG00000034807 or ENSFCAG00000036046
   Evidence: PMID 9380738

57. HMR_2071, EC 2.5.1.18
   2-hydroxyestrone-1-S-glutathione <=> estrone-2,3-quinone + GSH  (peroxisome)
   Genes: ENSFCAG00000003961 or ENSFCAG00000004311 or ENSFCAG00000006022 or ENSFCAG00000011729 or ENSFCAG00000015598 or ENSFCAG00000015599 or ENSFCAG00000025597 or ENSFCAG00000028794 or ENSFCAG00000030404 or ENSFCAG00000034807 or ENSFCAG00000036046
   Evidence: PMID 9380738, 12119004

58. HMR_2075, EC 2.5.1.18
   2-hydroxyestrone-4-S-glutathione <=> estrone-2,3-quinone + GSH  (peroxisome)
   Genes: ENSFCAG00000003961 or ENSFCAG00000004311 or ENSFCAG00000006022 or ENSFCAG00000011729 or ENSFCAG00000015598 or ENSFCAG00000015599 or ENSFCAG00000025597 or ENSFCAG00000028794 or ENSFCAG00000030404 or ENSFCAG00000034807 or ENSFCAG00000036046
   Evidence: PMID 9380738

59. HMR_2086, EC 2.5.1.18
   4-hydroxyestrone-2-S-glutathione <=> estrone-3,4-quinone + GSH  (peroxisome)
   Genes: ENSFCAG00000003961 or ENSFCAG00000004311 or ENSFCAG00000006022 or ENSFCAG00000011729 or ENSFCAG00000015598 or ENSFCAG00000015599 or ENSFCAG00000025597 or ENSFCAG00000028794 or ENSFCAG00000030404 or ENSFCAG00000034807 or ENSFCAG00000036046
   Evidence: PMID 9380738, 12119004

60. HMR_2098, EC 2.5.1.18
   17beta-estradiol-3,4-quinone + GSH <=> 4-hydroxy-17beta-estradiol-2-S-glutathione  (peroxisome)
   Genes: ENSFCAG00000003961 or ENSFCAG00000004311 or ENSFCAG00000006022 or ENSFCAG00000011729 or ENSFCAG00000015598 or ENSFCAG00000015599 or ENSFCAG00000025597 or ENSFCAG00000028794 or ENSFCAG00000030404 or ENSFCAG00000034807 or ENSFCAG00000036046
   Evidence: PMID 12119004, 9380738

61. HMR_2109, EC 2.5.1.18
   17beta-estradiol-2,3-quinone + GSH <=> 2-hydroxy-17beta-estradiol-4-S-glutathione  (peroxisome)
   Genes: ENSFCAG00000003961 or ENSFCAG00000004311 or ENSFCAG00000006022 or ENSFCAG00000011729 or ENSFCAG00000015598 or ENSFCAG00000015599 or ENSFCAG00000025597 or ENSFCAG00000028794 or ENSFCAG00000030404 or ENSFCAG00000034807 or ENSFCAG00000036046
   Evidence: PMID 9705753

62. HMR_2113, EC 2.5.1.18
   17beta-estradiol-2,3-quinone + GSH <=> 2-hydroxy-17beta-estradiol-1-S-glutathione  (peroxisome)
   Genes: ENSFCAG00000003961 or ENSFCAG00000004311 or ENSFCAG00000006022 or ENSFCAG00000011729 or ENSFCAG00000015598 or ENSFCAG00000015599 or ENSFCAG00000025597 or ENSFCAG00000028794 or ENSFCAG00000030404 or ENSFCAG00000034807 or ENSFCAG00000036046
   Evidence: PMID 9380738

63. Peroxidase, EC 1.11.1.7, 1.11.1.8, 1.11.2.2
   17beta-estradiol-3,4-semiquinone + 2 H2O <=> 4-hydroxy-17beta-estradiol + H2O2  (lysosome)
   Genes: ENSFCAG00000002875 or ENSFCAG00000012262 or ENSFCAG00000012263 or ENSFCAG00000039648

64. HMR_2091
   17beta-estradiol-3,4-semiquinone + O2 => 17beta-estradiol-3,4-quinone + O2-  (cytosol)
   Evidence: PMID 9380738

65. HMR_2100, EC 1.11.1.7, 1.11.1.8, 1.11.2.2
   17beta-estradiol-2,3-semiquinone + 2 H2O <=> 2-hydroxyestradiol-17beta + H+ + H2O2  (lysosome)
   Genes: ENSFCAG00000002875 or ENSFCAG00000012262 or ENSFCAG00000012263 or ENSFCAG00000039648

66. HMR_2102
   17beta-estradiol-2,3-semiquinone + O2 => 17beta-estradiol-2,3-quinone + H+ + O2-  (cytosol)
   Evidence: PMID 9380738